MapMan bin: Lipid metabolism > fatty acid metabolism > fatty acid degradation
Species: Manihot esculenta
Database: MapMan bin assignment (MapMan store resource 540)
Identifier: 5.1.9
Parent bin: Lipid metabolism > fatty acid metabolism
Child terms with annotated genes: Lipid metabolism > fatty acid metabolism > fatty acid degradation > peroxisomal long-chain acyl-CoA synthetase (LACS6/7) (3); Lipid metabolism > fatty acid metabolism > fatty acid degradation > core beta-oxidation (8); Lipid metabolism > fatty acid metabolism > fatty acid degradation > alternative beta-oxidation (3); Lipid metabolism > fatty acid metabolism > fatty acid degradation > alpha-oxidation (3); Lipid metabolism > fatty acid metabolism > fatty acid degradation > auxiliary degradation activities (7); Lipid metabolism > fatty acid metabolism > fatty acid degradation > glyoxylate cycle (13)

Lipid metabolism > fatty acid metabolism > fatty acid degradation > peroxisomal long-chain acyl-CoA synthetase (LACS6/7) (3):
- LOC110602582 (long chain acyl-CoA synthetase 6, peroxisomal)
- LOC110611464 (long chain acyl-CoA synthetase 6, peroxisomal)
- LOC110622862 (long chain acyl-CoA synthetase 7, peroxisomal)

Lipid metabolism > fatty acid metabolism > fatty acid degradation > core beta-oxidation (8):
LOC110603692, LOC110610626, LOC110611094, LOC110611736, LOC110621130, LOC110628313, LOC110628500, LOC110628699

Lipid metabolism > fatty acid metabolism > fatty acid degradation > alternative beta-oxidation (3):
LOC110607144, LOC110611131, LOC110614577

Lipid metabolism > fatty acid metabolism > fatty acid degradation > alpha-oxidation (3):
LOC110630830, LOC110601345, LOC110604715

Lipid metabolism > fatty acid metabolism > fatty acid degradation > auxiliary degradation activities (7):
- LOC110599864 (peroxisomal 2,4-dienoyl-CoA reductase [(3E)-enoyl-CoA-producing])
- LOC110600067 (acyl-acyl carrier protein thioesterase TE3, chloroplastic)
- LOC110601730 (enoyl-CoA delta isomerase 2, peroxisomal)
- LOC110610289 (enoyl-CoA delta isomerase 2, peroxisomal)
- LOC110618680 (enoyl-CoA delta isomerase 1, peroxisomal)
- LOC110624461 (enoyl-CoA delta isomerase 1, peroxisomal)
- LOC110628656 (delta(3,5)-Delta(2,4)-dienoyl-CoA isomerase, peroxisomal)

Lipid metabolism > fatty acid metabolism > fatty acid degradation > glyoxylate cycle (13):
LOC110599828, LOC110600607, LOC110600764, LOC110602102, LOC110609079, LOC110609582, LOC110611409, LOC110618870, LOC110627474, LOC110628026, LOC110629767, LOC110629776, LOC110630047
